IMP biosynthesis via de novo pathway in Gemmobacter aquatilis

Class: Purine metabolism. Proteins placed by automatic annotation (unreviewed entries).

Sub-pathway: IMP from 5-formamido-1-(5-phospho-D-ribosyl)imidazole-4-carboxamide
Step 1 of 1: IMP cyclohydrolase (EC 3.5.4.10); phosphoribosylaminoimidazolecarboxamide formyltransferase (EC 2.1.2.3). Genes: purH (SAMN04488103_101673, A0A1H7ZWC5)
  IMP + H2O = 5-formamido-1-(5-phospho-D-ribosyl)imidazole-4-carboxamide [RHEA:18445]
  (6R)-10-formyltetrahydrofolate + 5-amino-1-(5-phospho-beta-D-ribosyl)imidazole-4-carboxamide = 5-formamido-1-(5-phospho-D-ribosyl)imidazole-4-carboxamide + (6S)-5,6,7,8-tetrahydrofolate [RHEA:22192]

Sub-pathway: N(1)-(5-phospho-D-ribosyl)glycinamide from 5-phospho-alpha-D-ribose 1-diphosphate
Step 1 of 2: amidophosphoribosyltransferase (EC 2.4.2.14). Genes: purF (SAMN04488103_104220, A0A1H8FP56)
  5-phospho-beta-D-ribosylamine + L-glutamate + diphosphate = 5-phospho-alpha-D-ribose 1-diphosphate + L-glutamine + H2O [RHEA:14905]
Step 2 of 2: phosphoribosylamine--glycine ligase (EC 6.3.4.13). Genes: purD (SAMN04488103_102584, A0A1H8CR96)
  5-phospho-beta-D-ribosylamine + glycine + ATP = N(1)-(5-phospho-beta-D-ribosyl)glycinamide + ADP + phosphate + H(+) [RHEA:17453]

Sub-pathway: N(2)-formyl-N(1)-(5-phospho-D-ribosyl)glycinamide from N(1)-(5-phospho-D-ribosyl)glycinamide (10-formyl THF route)
Step 1 of 1: phosphoribosylglycinamide formyltransferase 1 (EC 2.1.2.2). Genes: purN (SAMN04488103_102519, A0A1H8CI22)
  N(1)-(5-phospho-beta-D-ribosyl)glycinamide + (6R)-10-formyltetrahydrofolate = N(2)-formyl-N(1)-(5-phospho-beta-D-ribosyl)glycinamide + (6S)-5,6,7,8-tetrahydrofolate + H(+) [RHEA:15053]

Sub-pathway: 5-amino-1-(5-phospho-D-ribosyl)imidazole from N(2)-formyl-N(1)-(5-phospho-D-ribosyl)glycinamide
Step 1 of 2: phosphoribosylformylglycinamidine synthase (EC 6.3.5.3). Genes: purL (SAMN04488103_102151, A0A1H8BHA6), purS (SAMN04488103_104104, A0A1H8FAM7)
  N(2)-formyl-N(1)-(5-phospho-beta-D-ribosyl)glycinamide + L-glutamine + ATP + H2O = 2-formamido-N(1)-(5-O-phospho-beta-D-ribosyl)acetamidine + L-glutamate + ADP + phosphate + H(+) [RHEA:17129]
Step 1 of 2: phosphoribosylformylglycinamidine synthase (EC 6.3.5.3); glutaminase (EC 3.5.1.2). Genes: purQ (SAMN04488103_104106, A0A1H8FAI5)
  N(2)-formyl-N(1)-(5-phospho-beta-D-ribosyl)glycinamide + L-glutamine + ATP + H2O = 2-formamido-N(1)-(5-O-phospho-beta-D-ribosyl)acetamidine + L-glutamate + ADP + phosphate + H(+) [RHEA:17129]
  L-glutamine + H2O = L-glutamate + NH4(+) [RHEA:15889]
Step 2 of 2: phosphoribosylformylglycinamidine cyclo-ligase (EC 6.3.3.1). Genes: purM (SAMN04488103_102520, A0A1H8CK99)
  2-formamido-N(1)-(5-O-phospho-beta-D-ribosyl)acetamidine + ATP = 5-amino-1-(5-phospho-beta-D-ribosyl)imidazole + ADP + phosphate + H(+) [RHEA:23032]

Sub-pathway: 5-amino-1-(5-phospho-D-ribosyl)imidazole-4-carboxylate from 5-amino-1-(5-phospho-D-ribosyl)imidazole (N5-CAIR route)
Step 1 of 2: 5-(carboxyamino)imidazole ribonucleotide synthase (EC 6.3.4.18). Genes: purK (SAMN04488103_107124, A0A1H8J2W7)
  5-amino-1-(5-phospho-beta-D-ribosyl)imidazole + hydrogencarbonate + ATP = 5-carboxyamino-1-(5-phospho-D-ribosyl)imidazole + ADP + phosphate + 2 H(+) [RHEA:19317]
Step 2 of 2: 5-(carboxyamino)imidazole ribonucleotide mutase (EC 5.4.99.18). Genes: purE (SAMN04488103_107123, A0A1H8J2J0)
  5-carboxyamino-1-(5-phospho-D-ribosyl)imidazole + H(+) = 5-amino-1-(5-phospho-D-ribosyl)imidazole-4-carboxylate [RHEA:13193]

Sub-pathway: 5-amino-1-(5-phospho-D-ribosyl)imidazole-4-carboxamide from 5-amino-1-(5-phospho-D-ribosyl)imidazole-4-carboxylate
Step 1 of 2: phosphoribosylaminoimidazolesuccinocarboxamide synthase (EC 6.3.2.6). Genes: purC (SAMN04488103_103214, A0A1H8E4G4), purC (SAMN04488103_104102, A0A1H8F9H8)
  5-amino-1-(5-phospho-D-ribosyl)imidazole-4-carboxylate + L-aspartate + ATP = (2S)-2-[5-amino-1-(5-phospho-beta-D-ribosyl)imidazole-4-carboxamido]succinate + ADP + phosphate + 2 H(+) [RHEA:22628]
Step 2 of 2: adenylosuccinate lyase (EC 4.3.2.2). Genes: SAMN04488103_102323 (A0A1H8BYA3)
  (2S)-2-[5-amino-1-(5-phospho-beta-D-ribosyl)imidazole-4-carboxamido]succinate = 5-amino-1-(5-phospho-beta-D-ribosyl)imidazole-4-carboxamide + fumarate [RHEA:23920]
  N(6)-(1,2-dicarboxyethyl)-AMP = fumarate + AMP [RHEA:16853]

Sub-pathway: formate from 10-formyl-5,6,7,8-tetrahydrofolate
Step 1 of 1: formyltetrahydrofolate deformylase (EC 3.5.1.10). Genes: purU (SAMN04488103_101701, A0A1H7ZYV6)
  (6R)-10-formyltetrahydrofolate + H2O = (6S)-5,6,7,8-tetrahydrofolate + formate + H(+) [RHEA:19833]
